Lipoprotein biosynthesis (signal peptide cleavage) in Heliobacterium mobile

Class: Protein modification. Proteins placed by automatic annotation (unreviewed entries).

Other members. Genes: lspA (GJ688_01275, A0A6I3SF72)
